Bacteriochlorophyll biosynthesis in Anabaena cylindrica PCC 7122

Class: Porphyrin-containing compound metabolism. Proteins placed by automatic annotation (unreviewed entries).

Member: ferredoxin:protochlorophyllide reductase (ATP-dependent) (EC 1.3.7.7). Genes: chlB (Anacy_5053, K9ZPC8)
  chlorophyllide a + oxidized 2[4Fe-4S]-[ferredoxin] + 2 ADP + 2 phosphate = protochlorophyllide a + reduced 2[4Fe-4S]-[ferredoxin] + 2 ATP + 2 H2O [RHEA:28202]
